UMP biosynthesis via salvage pathway in Eubacterium maltosivorans

Class: Pyrimidine metabolism. Proteins placed by automatic annotation (unreviewed entries).

Sub-pathway: UMP from uracil
Step 1 of 1: uracil phosphoribosyltransferase (EC 2.4.2.9). Genes: upp (CPZ25_005890, A0A2A5T8Q9)
  UMP + diphosphate = 5-phospho-alpha-D-ribose 1-diphosphate + uracil [RHEA:13017]
